Organism: Paraglaciecola arctica BSs20135. Proteins placed by automatic annotation (unreviewed entries).

Sub-pathway: (S)-dihydroorotate from bicarbonate
Step 1 of 3: carbamoyl-phosphate synthase (glutamine-hydrolyzing) (EC 6.3.5.5); glutaminase (EC 3.5.1.2). Genes: carA (GARC_0248, K6Z186)
  hydrogencarbonate + L-glutamine + 2 ATP + H2O = carbamoyl phosphate + L-glutamate + 2 ADP + phosphate + 2 H(+) [RHEA:18633]
  L-glutamine + H2O = L-glutamate + NH4(+) [RHEA:15889]
Step 1 of 3: carbamoyl-phosphate synthase (glutamine-hydrolyzing) (EC 6.3.5.5); carbamoyl-phosphate synthase (ammonia) (EC 6.3.4.16). Genes: carB (GARC_0247, K6X9C5)
  hydrogencarbonate + L-glutamine + 2 ATP + H2O = carbamoyl phosphate + L-glutamate + 2 ADP + phosphate + 2 H(+) [RHEA:18633]
  hydrogencarbonate + NH4(+) + 2 ATP = carbamoyl phosphate + 2 ADP + phosphate + 2 H(+) [RHEA:18029]
Step 2 of 3: aspartate carbamoyltransferase (EC 2.1.3.2). Genes: pyrB (GARC_3589, K6YV02)
  carbamoyl phosphate + L-aspartate = N-carbamoyl-L-aspartate + phosphate + H(+) [RHEA:20013]
Step 3 of 3: dihydroorotase (EC 3.5.2.3). Genes: pyrC (GARC_3823, K6YRH7)
  (S)-dihydroorotate + H2O = N-carbamoyl-L-aspartate + H(+) [RHEA:24296]

Sub-pathway: orotate from (S)-dihydroorotate (quinone route)
Step 1 of 1: dihydroorotate dehydrogenase (quinone) (EC 1.3.5.2). Genes: pyrD (GARC_0363, K6Z1M2)
  (S)-dihydroorotate + a quinone = orotate + a quinol [RHEA:30187]

Sub-pathway: UMP from orotate
Step 1 of 2: orotate phosphoribosyltransferase (EC 2.4.2.10). Genes: pyrE (GARC_0028, K6Z0M7)
  orotidine 5'-phosphate + diphosphate = orotate + 5-phospho-alpha-D-ribose 1-diphosphate [RHEA:10380]
Step 2 of 2: orotidine-5'-phosphate decarboxylase (EC 4.1.1.23). Genes: pyrF (GARC_1327, K6YNW0)
  orotidine 5'-phosphate + H(+) = UMP + CO2 [RHEA:11596]

Pathway: UMP biosynthesis via de novo pathway (pyrimidine metabolism) in Paraglaciecola arctica BSs20135.
